FMN biosynthesis in Postia placenta MAD-698-R-SB12

Class: Cofactor biosynthesis. Proteins placed by automatic annotation (unreviewed entries).

Other members. Genes: POSPLADRAFT_1182855 (A0A1X6MVF9)
